TYSND1 cleaves peroxisomal proteins

Organism: Drosophila melanogaster
Source: Reactome R-DME-9033500; GO: protein processing (GO:0016485)

Inferred computationally, by protein orthology, from the curated human pathway; names of forms and residue numbers follow that pathway's proteins.

PMID: 23459139, 18952862, 22002062

Parent pathway: Peroxisomal protein import

Steps:

Step 1: TYSND1 cleaves TYSND1
Equation: H2O + TYSND1 (CG3589) -> Dmel\CG3589(1-110) + Dmel\CG3589(111-566)
Compartment: peroxisomal matrix
Catalysed by: TYSND1 (CG3589), serine-type endopeptidase activity (EC 3.4.21.-)
PMID: 22002062
Follows, from another pathway: Cargo of PEX5S,L translocates from the cytosol to the peroxisomal matrix (in Peroxisomal protein import)

Participating genes (1): CG3589